Organism: Halopseudomonas oceani. Proteins placed by automatic annotation (unreviewed entries).

Sub-pathway: L-glutamate 5-semialdehyde from L-glutamate
Step 1 of 2: glutamate 5-kinase (EC 2.7.2.11). Genes: proB (C1949_05225, A0A2P4EY63)
  L-glutamate + ATP = L-glutamyl 5-phosphate + ADP [RHEA:14877]
Step 2 of 2: glutamate-5-semialdehyde dehydrogenase (EC 1.2.1.41). Genes: proA (C1949_04385, A0A2P4EYI1)
  L-glutamate 5-semialdehyde + phosphate + NADP(+) = L-glutamyl 5-phosphate + NADPH + H(+) [RHEA:19541]

Sub-pathway: L-proline from L-glutamate 5-semialdehyde
Step 1 of 1: pyrroline-5-carboxylate reductase (EC 1.5.1.2). Genes: proC (C1949_00550, A0A2P4EZS6)
  L-proline + NADP(+) = (S)-1-pyrroline-5-carboxylate + NADPH + 2 H(+) [RHEA:14109]
  L-proline + NAD(+) = (S)-1-pyrroline-5-carboxylate + NADH + 2 H(+) [RHEA:14105]

Pathway: L-proline biosynthesis (amino-acid biosynthesis) in Halopseudomonas oceani.
